Organism: Actinidia chinensis
Source: MapMan bin assignment (PLAZA 5.0)

Genes assigned to this bin (1):
- Actinidia15900

MapMan bin: Cytoskeleton organisation > plastid movement > WEB1-PMI2 actin filament reorganisation complex > component PMI2
Identifier: 20.5.7.2
Parent bin: Cytoskeleton organisation > plastid movement > WEB1-PMI2 actin filament reorganisation complex
